Organism: Gordonia polyisoprenivorans VH2. Proteins placed by automatic annotation (unreviewed entries).

Other members. Genes: GPOL_c21320 (H6MZS0)

Pathway: acetoin degradation (ketone degradation) in Gordonia polyisoprenivorans VH2.
